EMBL GEMs Myroides odoratus DSM 2801: NAD Metabolism
Organism: Myroides odoratus DSM 2801
7 reactions and 4 genes.
The model file names no subsystems; reactions are grouped by the subsystem or pathway that their identifiers have in BiGG, VMH, KEGG or MetaCyc, so a group may be only a fragment of its pathway.

- ATP + Deamino-NAD+ + L-Glutamine + H2O => AMP + L-Glutamate + H+ + Nicotinamide adenine dinucleotide + Diphosphate in the cytosol. Nicotinate-mononucleotide adenylyltransferase (EC 6.3.5.1), encoded by nadE [WP_002991626_1].
- ATP + Nicotinate D-ribonucleoside => ADP + H+ + Nicotinate D-ribonucleotide in the cytosol. Nicotinate D-ribonucleotide synthase (ATP) (EC 2.7.1.173), no gene assigned.
- H2O + Nicotinate D-ribonucleotide => Phosphate + Nicotinate D-ribonucleoside in the cytosol. 5'-nucleotidase (EC 3.1.3.5), encoded by WP_002989503.1.
- H2O + NMN => Phosphate + N Ribosylnicotinamide C11H15N2O5 in the cytosol. Nicotinamide ribonucleotide phosphohydrolase (EC 3.1.3.5), encoded by WP_002989503.1.
- Phosphate + N Ribosylnicotinamide C11H15N2O5 <=> H+ + Nicotinamide + Alpha-D-Ribose 1-phosphate in the cytosol. Purine nucleoside phosphorylase (EC 2.4.2.1), encoded by I6I88_RS03450 [WP_002990660_1].
- H+ + Nicotinamide + 5-Phospho-alpha-D-ribose 1-diphosphate => NMN + Diphosphate in the cytosol. NMN synthetase (EC 2.4.2.12), encoded by I6I88_RS05580 [WP_002991628_1].
- H+ + Nicotinate + Alpha-D-Ribose 1-phosphate => Phosphate + Nicotinate D-ribonucleoside in the cytosol. Nucleotide phosphatase (EC 2.4.2.1), encoded by I6I88_RS03450 [WP_002990660_1].